Acot13
Organism: Mus musculus (translated from human by orthology)
Evidence: text mining, prediction, high-throughput screens or automatic expansion of pathway diagrams; not curated as such by hand
Identifier: Q9CQR4
Protein name: Acyl-coenzyme A thioesterase 13

Text-mined or predicted regulation:
Gata4 (Transcription factor GATA-4) induces transcription of Acot13 [ExTRI; PMID 15379890]
Mbd2 (Methyl-CpG-binding domain protein 2) induces transcription of Acot13 [ExTRI; PMID 23714058]
Ppara (Peroxisome proliferator-activated receptor alpha) induces transcription of Acot13 [GEREDB; PMID 19405909]
Transcription factors without a cited paper, each regulates transcription of Acot13: Cebpa [ARACNe-GTEx, PAZAR, DoRothEA confidence D]; Ctcf, Fos, Foxa1, Foxp1, Mitf, Stat1, Tfap2c [PAZAR, DoRothEA confidence D]; Hnf4g [ENCODE-proximal]